Taurine and hypotaurine metabolism - Enterovibrio litoreus
KEGG pathway elit00430
Organism: Enterovibrio litoreus (Prokaryotes > Bacteria > other Gammaproteobacteria > Enterovibrio)
The steps and any description are KEGG's general ones. This genome's genes are matched to them by orthology.
Only part of this genome's gene assignments is listed here.
Class: Metabolism > Metabolism of other amino acids

[Reactions]
Acetyl-CoA <=> Acetyl phosphate. Acetyl-CoA + Orthophosphate <=> CoA + Acetyl phosphate (R00230, EC 2.3.1.8). Catalysed by phosphate acetyltransferase: pta (AB8599_03975).
Taurine => 5-L-Glutamyl-taurine. (5-L-Glutamyl)-peptide + Taurine <=> Peptide + 5-L-Glutamyl-taurine (R01687, EC 2.3.2.2). Catalysed by gamma-glutamyltranspeptidase / glutathione hydrolase: ggt (AB8599_00360).

[Modules complete in this genome]
Phosphate acetyltransferase-acetate kinase pathway, acetyl-CoA => acetate (M00579)
